Organism: Nelumbo nucifera
Source: SacredlotusCyc enzyme list, placed on PMN pathways by enzyme name (computationally predicted pathway/genome database)

Steps:
1. chorismate => isochorismate (EC 5.4.4.2)
   enzyme: isochorismate synthase, encoded by LOC104596869
2. H+ + isochorismate + 2-oxoglutarate => (1R,2S,5S,6S)-2-succinyl-5-enolpyruvyl-6-hydroxycyclohex-3-ene-1-carboxylate + CO2 (EC 2.2.1.9)
   enzyme: 2-succinyl-5-enolpyruvyl-6-hydroxy-3-cyclohexene-1-carboxylate synthase, encoded by LOC104597836
3. (1R,2S,5S,6S)-2-succinyl-5-enolpyruvyl-6-hydroxycyclohex-3-ene-1-carboxylate => (1R,6R)-6-hydroxy-2-succinylcyclohexa-2,4-diene-1-carboxylate + pyruvate (EC 4.2.99.20)
   enzyme: (1R,6R)-2-succinyl-6-hydroxy-2,4-cyclohexadiene-1-carboxylate synthase, encoded by LOC104597836
4. (1R,6R)-6-hydroxy-2-succinylcyclohexa-2,4-diene-1-carboxylate => 2-succinylbenzoate + H2O (EC 4.2.1.113)
   enzyme: o-succinylbenzoate synthase, encoded by LOC104597836
5. 2-succinylbenzoate + coenzyme A + ATP => 4-(2'-carboxyphenyl)-4-oxobutyryl-CoA + AMP + diphosphate (EC 6.2.1.26)
   no enzyme is linked to this step in the database
6. H+ + 4-(2'-carboxyphenyl)-4-oxobutyryl-CoA => 1,4-dihydroxy-2-naphthoyl-CoA + H2O (EC 4.1.3.36)
   enzyme: 1,4-dihydroxy-2-naphthoyl-CoA synthase, encoded by LOC104611045
7. 1,4-dihydroxy-2-naphthoyl-CoA + H2O => H+ + 1,4-dihydroxy-2-naphthoate + coenzyme A (EC 3.1.2.28)
   enzyme: 1,4-dihydroxy-2-naphthoyl-CoA hydrolase, encoded by LOC104613530, LOC104613532, LOC104597836

Genes (5): LOC104596869, LOC104597836, LOC104611045, LOC104613530, LOC104613532

The pathway described above is: 2-carboxy-1,4-naphthoquinol biosynthesis

Identifier: PWY-5837
Pathway class: 1,4-Dihydroxy-2-Naphthoate Biosynthesis
Part of: superpathway of phylloquinol biosynthesis
Linked pathways: 1,4-dihydroxy-2-naphthoate -> demethylmenaquinol-8 biosynthesis I
Evidence in the reference record: experimental

Summary (from the reference record of this pathway):
2-carboxy-1,4-naphthoquinol is a branch point metabolite leading to the biosynthesis of menaquinone (vitamin K2, in bacteria), phylloquinone (vitamin K1 in plants), and many plant pigments, including some two-ring naphthoquinones (such as lawsone and juglone) and the three-ring anthraquinones (such as alizarin and munjistin). These pigments are mostly found in Rubiaceae, where at least some of them are phytoalexins involved in plant defense. Many of these pigments were used as dyes since the early human history. The benzenoid ring (or A ring) of 1,4-dihydroxy-2-naphthoate is derived from chorismate, derived via the shikimate pathway. The quinone ring (or B ring) is formed by addition of 2-oxoglutarate.
